Organism: Mycolicibacterium wolinskyi. Proteins placed by automatic annotation (unreviewed entries).

Sub-pathway: GDP-L-fucose from GDP-alpha-D-mannose
Step 2 of 2: GDP-L-fucose synthase (EC 1.1.1.271). Genes: fcl (AFM11_09220, A0A132PR48), fcl (AFM11_02905, A0A132PVY4)
  GDP-beta-L-fucose + NADP(+) = GDP-4-dehydro-alpha-D-rhamnose + NADPH + H(+) [RHEA:18885]

Pathway: GDP-L-fucose biosynthesis via de novo pathway (nucleotide-sugar biosynthesis) in Mycolicibacterium wolinskyi.
